Path2Models BMID000000141151: Glycine, serine and threonine metabolism
Organism: Hodgkinia cicadicola (strain Dsem)
6 reactions and 4 genes.
The model assigns no subsystems; reactions are grouped by the KEGG pathway of their KEGG reaction, so a group may be only a fragment of its pathway. Arrows are two-way because the pipeline did not curate directions.

- H2O + L-cystathionine dizwitterion ⇌ NH4(+) + 2-oxobutanoate + L-cysteine zwitterion in the intracellular. L-cystathionine cysteine-lyase (deaminating; 2-oxobutanoate-forming) (EC 4.4.1.1), encoded by MetaCyc_GI67_111_MONOMER.
- NH4(+) + dihydrolipoylprotein + (6R)-5,10-methylenetetrahydrofolate ⇌ (6S)-5,6,7,8-tetrahydrofolate + S(8)-aminomethyldihydrolipoylprotein in the intracellular. S-aminomethyldihydrolipoylprotein:(6S)-tetrahydrofolate aminomethyltransferase (ammonia-forming) (EC 2.1.2.10), encoded by HCDSEM_135.
- (6R)-5,10-methylenetetrahydrofolate + H2O + glycine ⇌ L-serine + (6S)-5,6,7,8-tetrahydrofolate in the intracellular. 5,10-Methylenetetrahydrofolate:glycine hydroxymethyltransferase (EC 2.1.2.1), encoded by HCDSEM_135 or MetaCyc_GI67_136_MONOMER.
- L-serine + glyoxylate ⇌ glycine + 3-hydroxypyruvate in the intracellular. L-Serine:glyoxylate aminotransferase (EC 2.6.1.45), encoded by HCDSEM_135.
- H2O + L-cystathionine dizwitterion ⇌ homocysteine zwitterion + L-serine in the intracellular. L-serine hydro-lyase (adding homocysteine; L-cystathionine-forming) (EC 4.2.1.22), encoded by MetaCyc_GI67_111_MONOMER.
- homocysteine zwitterion + betaine ⇌ N,N-dimethylglycine zwitterion + L-methionine zwitterion in the intracellular. Trimethylaminoacetate:L-homosysteine S-methyltransferase (EC 2.1.1.5), encoded by HCDSEM_166.

Genes: HCDSEM_135, MetaCyc_GI67_136_MONOMER, HCDSEM_166, MetaCyc_GI67_111_MONOMER